M569_06565 targets (part 2 of 2)
Genlisea aurea, PlantRegMap

Method: promoter scan with the factor's binding motif, no further support

Genes with the motif in their promoter, continued:
M569_03451, M569_15241, M569_03718, M569_12448, M569_03356, M569_10102, M569_02993, M569_02129, M569_09819, M569_02189, M569_17513, M569_13925, M569_10415, M569_12306, M569_00297, M569_10716, M569_15880, M569_14139, M569_10210, M569_05542, M569_00966, M569_13856, M569_03307, M569_09773, M569_02020,
M569_01003, M569_05519, M569_16034, M569_02872, M569_16577, M569_06594, M569_12147, M569_05027, M569_05847, M569_15657, M569_08932, M569_02469, M569_05472, M569_10613, M569_14505, M569_03355, M569_10383, M569_04232, M569_14403, M569_05584, M569_02998, M569_13402, M569_12281, M569_10820, M569_04024,
M569_12225, M569_03459, M569_10031, M569_01652, M569_15149, M569_02587, M569_12102, M569_12331, M569_09063, M569_07279, M569_04037, M569_16373, M569_14250, M569_01524, M569_01206, M569_14170, M569_13848, M569_03911, M569_05688, M569_11697, M569_09519, M569_05635, M569_07767, M569_10118, M569_04146,
M569_02634, M569_05631, M569_14715, M569_06623, M569_06200, M569_14874, M569_09917, M569_09050, M569_08788, M569_11226, M569_02057, M569_03206, M569_02573, M569_10767, M569_04124, M569_08502, M569_10238, M569_02462, M569_02353, M569_11421, M569_14031, M569_10647, M569_00883, M569_13307, M569_09272,
M569_10968, M569_06166, M569_00892, M569_13843, M569_10489, M569_02560, M569_01758, M569_04755, M569_05558, M569_05652, M569_11368, M569_16647, M569_14263, M569_10892, M569_07445, M569_05638, M569_00554, M569_12287, M569_07966, M569_08566, M569_08358, M569_07626, M569_03140, M569_10956, M569_08853,
M569_14432, M569_08668, M569_01371, M569_08182, M569_02097, M569_01477, M569_11419, M569_01780, M569_06060, M569_09376, M569_08845, M569_03665, M569_10137, M569_00701, M569_01330, M569_10447, M569_05697, M569_00509, M569_09423, M569_13617, M569_11581, M569_10951, M569_14211, M569_16594, M569_07948,
M569_16046, M569_00396, M569_05798, M569_15090, M569_15712, M569_10604, M569_16265, M569_02596, M569_16857, M569_06797, M569_04813, M569_13699, M569_08294, M569_09506, M569_04502, M569_02762, M569_13590, M569_07085, M569_01534, M569_08408, M569_04299, M569_15233, M569_06494, M569_14732, M569_07771,
M569_09771, M569_16098, M569_13415, M569_06466, M569_08458, M569_02223, M569_13813, M569_10475, M569_00725, M569_00377, M569_01651, M569_05419, M569_01943, M569_03493, M569_15996, M569_07614, M569_17129, M569_11746, M569_15928, M569_11009, M569_09021, M569_12723, M569_03619, M569_16207, M569_13866,
M569_15281, M569_17580, M569_06496, M569_10618, M569_17700, M569_15242, M569_09087, M569_12444, M569_02942, M569_15788, M569_04702, M569_12145, M569_06476, M569_09479, M569_17171, M569_16966, M569_08311, M569_13224, M569_10144, M569_05104, M569_10153, M569_12689, M569_14834, M569_11193, M569_06976,
M569_13185, M569_17432, M569_04376, M569_03096, M569_13631, M569_03348, M569_10159, M569_05943, M569_00645, M569_04533, M569_08227, M569_14781, M569_10412, M569_17105, M569_03049, M569_14026, M569_05758, M569_00995, M569_02351, M569_15784, M569_15292, M569_13703, M569_02409, M569_07883, M569_10023,
M569_12683, M569_12674, M569_15325, M569_11286, M569_10233, M569_14886, M569_10203, M569_13229, M569_13611, M569_04011, M569_16144, M569_07982, M569_01903, M569_10612, M569_14742, M569_06391, M569_04492, M569_00500, M569_07709, M569_00746, M569_12778, M569_06140, M569_04874, M569_05499, M569_00442,
M569_09676, M569_09774, M569_03741, M569_00163, M569_04205, M569_14562, M569_02138, M569_15251, M569_01969, M569_15516, M569_06352, M569_01929, M569_09541, M569_03878, M569_09606, M569_08249, M569_10925, M569_06507, M569_02521, M569_01451, M569_17072, M569_15201, M569_17319, M569_06942, M569_16593,
M569_16772, M569_03488, M569_17424, M569_16906, M569_09011, M569_00459, M569_14367, M569_12337, M569_04281, M569_14057, M569_14986, M569_08365, M569_14520, M569_13387, M569_17240, M569_14124, M569_02713, M569_04275, M569_08660, M569_03103, M569_03793, M569_00967, M569_14469, M569_07187, M569_17244,
M569_06351, M569_09861, M569_14016, M569_02002, M569_14151, M569_00754, M569_01121, M569_01906, M569_15287, M569_12592, M569_16758, M569_09633, M569_02845, M569_14686, M569_11208, M569_07368, M569_14586, M569_15582, M569_13391, M569_11931, M569_14219, M569_15942, M569_15398, M569_08993, M569_02742,
M569_17619, M569_14773, M569_11525, M569_03098, M569_13131, M569_11601, M569_05606, M569_17505, M569_15072, M569_03839, M569_17482, M569_15047, M569_07166, M569_15248, M569_02333, M569_06159, M569_10804, M569_10570, M569_15465, M569_05649, M569_15931, M569_00372, M569_08641, M569_15458, M569_16281,
M569_15631, M569_16981, M569_02416, M569_02710, M569_05468, M569_03315, M569_06753, M569_10675, M569_04910, M569_09855, M569_16644, M569_15572, M569_10446, M569_10366, M569_08176, M569_12013, M569_14246, M569_13159, M569_13300, M569_15991, M569_02265, M569_00149, M569_06826, M569_00464, M569_12856,
M569_16615, M569_01154, M569_11285, M569_10106, M569_12598, M569_10349, M569_05807, M569_00369, M569_06370, M569_09886, M569_16751, M569_10421, M569_09715, M569_02975, M569_14003, M569_02911, M569_09809, M569_10486, M569_14094, M569_11155, M569_10860, M569_00807, M569_04276, M569_03565, M569_13089,
M569_16026, M569_02553, M569_02054, M569_08971, M569_04918, M569_03906, M569_03584, M569_00604, M569_03788, M569_05293, M569_07117, M569_13163, M569_00958, M569_13469, M569_16328, M569_08945, M569_05001, M569_09858, M569_09877, M569_13142, M569_15649, M569_09795, M569_12787, M569_09799, M569_08574,
M569_13138, M569_07607, M569_09564, M569_03804, M569_13439, M569_00426, M569_08770, M569_17311, M569_13197, M569_05781, M569_11524, M569_04162, M569_02996, M569_05626, M569_01699, M569_06983, M569_01383, M569_08101, M569_16110, M569_11887, M569_02611, M569_17078, M569_05770, M569_11347, M569_02626,
M569_02817, M569_03813, M569_06620, M569_06812, M569_09529, M569_10619, M569_10850, M569_00827, M569_02237, M569_12214, M569_15698, M569_14776, M569_13614, M569_08925, M569_11192, M569_04581, M569_10782, M569_13122, M569_12565, M569_03840, M569_12217, M569_06276, M569_04763, M569_00524, M569_16431,
M569_03704, M569_11298, M569_02961, M569_09645, M569_07833, M569_06695, M569_04300, M569_08482, M569_04398, M569_09811, M569_04693, M569_12300, M569_11587, M569_13970, M569_03952, M569_12718, M569_01009, M569_12097, M569_04064, M569_08409, M569_16839, M569_05327, M569_06073, M569_01880, M569_10990,
M569_09079, M569_13357, M569_08449, M569_15703, M569_11575, M569_09998, M569_01203, M569_15101, M569_05864, M569_04164, M569_08729, M569_06415, M569_09204, M569_14372, M569_10758, M569_08071, M569_05423, M569_07152, M569_00982, M569_03305, M569_03182, M569_11907, M569_14770, M569_12744, M569_07649,
M569_14270, M569_02896, M569_12095, M569_13589, M569_08906, M569_04575, M569_11813, M569_03834, M569_00141, M569_04353, M569_11459, M569_08094, M569_11745, M569_13350, M569_17664, M569_01940, M569_11942, M569_09546, M569_11734, M569_03265, M569_16748, M569_02444, M569_14422, M569_07929, M569_06021,
M569_06486, M569_11962, M569_00736, M569_09937, M569_07276, M569_13702, M569_04506, M569_13336, M569_04818, M569_16097, M569_09920, M569_00029, M569_09832, M569_02585, M569_00785, M569_11609, M569_07373, M569_10195, M569_09833, M569_11061, M569_03759, M569_01473, M569_16205, M569_08949, M569_09496,
M569_11257, M569_08772, M569_13857, M569_12897, M569_14883, M569_00610, M569_03131, M569_16331, M569_01538, M569_08247, M569_01070, M569_06800, M569_11851, M569_15033, M569_09342, M569_04322, M569_11434, M569_01300, M569_08250, M569_10055, M569_08875, M569_02619, M569_08024, M569_16519, M569_07378,
M569_14478, M569_12163, M569_01516, M569_00160, M569_17555, M569_17373, M569_09948, M569_14846, M569_05888, M569_02756, M569_02652, M569_15623, M569_00803, M569_17442, M569_16693, M569_09910, M569_13995, M569_07372, M569_00189, M569_11139, M569_09242, M569_11278, M569_00949, M569_08605, M569_05254,
M569_03799, M569_11865, M569_12579, M569_03817, M569_17079, M569_03555, M569_10642, M569_03357, M569_02995, M569_05981, M569_15695, M569_03203, M569_06777, M569_01637, M569_16709, M569_03481, M569_09306, M569_16172, M569_02547, M569_13411, M569_00891, M569_08794, M569_04076, M569_13566, M569_07335,
M569_08508, M569_06528, M569_08695, M569_05428, M569_14161, M569_08759, M569_12782, M569_05170, M569_16347, M569_02467, M569_08752, M569_12930, M569_01656, M569_12457, M569_06235, M569_10009, M569_08935, M569_08823, M569_08886, M569_10918, M569_09571, M569_03507, M569_16797, M569_11148, M569_10720,
M569_12759, M569_13260, M569_04595, M569_09490, M569_07639, M569_13790, M569_03740, M569_13493, M569_13957, M569_15368, M569_04752, M569_09592, M569_13558, M569_16200, M569_12227, M569_09555, M569_00756, M569_00304, M569_09348, M569_06024, M569_05831, M569_10729, M569_01532, M569_01733, M569_16848,
M569_09928, M569_00902, M569_03034, M569_17184, M569_15010, M569_13254, M569_08991, M569_16714, M569_07240, M569_14095, M569_07837, M569_03886, M569_13550, M569_14271, M569_14656, M569_14717, M569_03310, M569_15820, M569_06428, M569_00510, M569_10791, M569_05761, M569_13134, M569_06229, M569_02715,
M569_09057, M569_08432, M569_00800, M569_11426, M569_14741, M569_13811, M569_08270, M569_03345, M569_01691, M569_03304, M569_10142, M569_02352, M569_03403, M569_06379, M569_01938, M569_07938, M569_01472, M569_05491, M569_16783, M569_02808, M569_03346, M569_16971, M569_00833, M569_11414, M569_06101,
M569_03847, M569_01945, M569_11836, M569_15890, M569_08979, M569_09280, M569_16429, M569_12450, M569_10442, M569_00286, M569_15932, M569_17687, M569_13218, M569_06076, M569_02357, M569_11918, M569_12629, M569_14482, M569_08876, M569_11081, M569_11976, M569_00804, M569_03172, M569_16570, M569_03387,
M569_13384, M569_01453, M569_11397, M569_12173, M569_02730, M569_12935, M569_08806, M569_09758, M569_03993, M569_12157, M569_11211, M569_13650, M569_08926, M569_05019, M569_14452, M569_02522, M569_04344, M569_07690, M569_09812, M569_08895, M569_02882, M569_02307, M569_01047, M569_04309, M569_15963,
M569_11554, M569_04642, M569_01921, M569_03029, M569_04754, M569_06575, M569_09801, M569_13814, M569_00759, M569_02764, M569_02698, M569_09738, M569_00818, M569_14661, M569_13861, M569_04308, M569_08792, M569_17121, M569_11633, M569_12084, M569_12463, M569_01140, M569_07890, M569_03106, M569_10664,
M569_10321, M569_11521, M569_09668, M569_14847, M569_08187, M569_11098, M569_09921, M569_09636, M569_05829, M569_14836, M569_15146, M569_12464, M569_11947, M569_16343, M569_08805, M569_09975, M569_05501, M569_00201, M569_14005, M569_12459, M569_12389, M569_13986, M569_16206, M569_04988, M569_04194,
M569_14164, M569_13145, M569_10912, M569_00317, M569_06248, M569_07172, M569_00980, M569_03982, M569_02648, M569_07882, M569_11989, M569_11943, M569_13701, M569_12640, M569_12348, M569_11930, M569_08595, M569_14926, M569_01720, M569_09721, M569_05482, M569_08594, M569_12720, M569_14090, M569_07203,
M569_08684, M569_12431, M569_00536, M569_13827, M569_00583, M569_08804, M569_13082, M569_08783, M569_16871, M569_07359, M569_13875, M569_13806, M569_14823, M569_02450, M569_09693, M569_15265, M569_13272, M569_12604, M569_11593, M569_13516, M569_16924, M569_13460, M569_12109, M569_15457, M569_02236,
M569_06203, M569_15841, M569_14919, M569_06139, M569_08511, M569_06992, M569_02731, M569_16740, M569_05485, M569_02256, M569_01928, M569_04785, M569_08730, M569_10511, M569_03271, M569_03003, M569_16757, M569_09302, M569_09760, M569_02487, M569_14819, M569_14200, M569_12472, M569_17295, M569_03060,
M569_00609, M569_08205, M569_07993, M569_17363, M569_09849, M569_06470, M569_01750, M569_08891, M569_04028, M569_00211, M569_16457, M569_16050, M569_02827, M569_03055, M569_03411, M569_10213, M569_08073, M569_08994, M569_01676, M569_09226, M569_05608, M569_11037, M569_05762, M569_04715, M569_10049,
M569_04475, M569_16193, M569_16986, M569_04346, M569_08506, M569_04456, M569_11767, M569_10364, M569_17565, M569_12452, M569_14953, M569_02876, M569_01459, M569_05707, M569_14353, M569_10247, M569_01193, M569_09463, M569_13655, M569_12323, M569_01466, M569_15060, M569_11094, M569_17550, M569_17007,
M569_11380, M569_08680, M569_08924, M569_11109, M569_12123, M569_05824, M569_15112, M569_08638, M569_15175, M569_11222, M569_07887, M569_14541, M569_02014, M569_01460, M569_07838, M569_03779, M569_17314, M569_12934, M569_14744, M569_07395, M569_00911, M569_13748, M569_17666, M569_12536, M569_00326,
M569_02809, M569_02890, M569_04843, M569_05939, M569_11160, M569_01165, M569_13160, M569_12183, M569_17096, M569_14506, M569_05516, M569_11974, M569_14524, M569_10844, M569_09689, M569_15866, M569_07945, M569_00528, M569_01101, M569_02302, M569_10211, M569_10056, M569_12618, M569_01548, M569_13840,
M569_04632, M569_15466, M569_15263, M569_16051, M569_06759, M569_09439, M569_13993, M569_07381, M569_09618, M569_06907, M569_12308, M569_07518, M569_00333, M569_10805, M569_05603, M569_10140, M569_06343, M569_15235, M569_14768, M569_15825, M569_06445, M569_05240, M569_07788, M569_13014, M569_14172,
M569_13106, M569_03822, M569_16099, M569_03215, M569_04231, M569_03165, M569_14924, M569_11385, M569_01167, M569_10775, M569_14901, M569_10255, M569_12108, M569_08689, M569_15671, M569_13207, M569_11279, M569_02674, M569_03525, M569_03205, M569_05269, M569_12062, M569_13475, M569_15172, M569_03054,
M569_00455, M569_02483, M569_13891, M569_01619, M569_12963, M569_15739, M569_13834, M569_02571, M569_11049, M569_12282, M569_02929, M569_05550, M569_12776, M569_05253, M569_09339, M569_12003, M569_10798, M569_08501, M569_02938, M569_02226, M569_00755, M569_03442, M569_12091, M569_03518, M569_05813,
M569_05314, M569_09219, M569_14910, M569_01873, M569_09430, M569_11783, M569_07747, M569_12038, M569_10587, M569_07638, M569_04887, M569_07261, M569_01809, M569_02448, M569_03040, M569_06369, M569_07760, M569_12537, M569_09324, M569_08272, M569_11116, M569_05402, M569_00312, M569_11173, M569_05630,
M569_09653, M569_02286, M569_03419, M569_12111, M569_07255, M569_01796, M569_17598, M569_03223, M569_17455, M569_05076, M569_10982, M569_10670, M569_01684, M569_17425, M569_09533, M569_11118, M569_16430, M569_04239, M569_04906, M569_09170, M569_13786, M569_09526, M569_03468, M569_12106, M569_06503,
M569_12140, M569_11031, M569_14928, M569_03097, M569_13525, M569_06874, M569_00346, M569_11461, M569_12538, M569_02116, M569_15261, M569_13400, M569_00354, M569_13867, M569_01704, M569_15378, M569_08686, M569_08216, M569_08628, M569_15194, M569_14288, M569_16664, M569_08098, M569_04808, M569_12114,
M569_04238, M569_14266, M569_09617, M569_16293, M569_17246, M569_03649, M569_12155, M569_02438, M569_13059, M569_03568, M569_04854, M569_14824, M569_16365, M569_06523, M569_12756, M569_07679, M569_10026, M569_09984, M569_15435, M569_03651, M569_05311, M569_03066, M569_06898, M569_06168, M569_10016,
M569_14389, M569_04681, M569_01052, M569_07429, M569_03955, M569_02791, M569_13510, M569_09484, M569_09023, M569_04390, M569_12860, M569_13250, M569_09687, M569_00379, M569_10151, M569_02470, M569_15731, M569_16869, M569_12467, M569_09352, M569_12724, M569_14552, M569_05218, M569_09459, M569_14576,
M569_09320, M569_03764, M569_17712, M569_04489, M569_00139, M569_01679, M569_11415, M569_05996, M569_06539, M569_08655, M569_14028, M569_15850, M569_12553, M569_01530, M569_05033, M569_02205, M569_15779, M569_01512, M569_01082, M569_17537, M569_14687, M569_09528, M569_14226, M569_10110, M569_00167,
M569_04153, M569_03381, M569_07438, M569_17169, M569_08403, M569_14089, M569_01725, M569_17608, M569_03119, M569_04983, M569_06220, M569_04499, M569_15547, M569_06282, M569_05362, M569_17318, M569_01174, M569_09179, M569_06997, M569_00148, M569_02154, M569_03589, M569_02685, M569_15576, M569_04204,
M569_04142, M569_10385, M569_15693, M569_14913, M569_13512, M569_06514, M569_14019, M569_14445, M569_17217, M569_06332, M569_01448, M569_17746, M569_12850, M569_03001, M569_15449, M569_13135, M569_10337, M569_09275, M569_03732, M569_03933, M569_09341, M569_00989, M569_10665, M569_01343, M569_13265,
M569_13368, M569_06318, M569_10962, M569_10864, M569_13225, M569_09184, M569_03153, M569_06519, M569_16578, M569_08885, M569_12801, M569_11986, M569_14460, M569_00182, M569_06458, M569_16322, M569_14290, M569_06806, M569_06668, M569_10629, M569_14722, M569_11213, M569_09241, M569_12989, M569_09411,
M569_04207, M569_05554, M569_09613, M569_15523, M569_00430, M569_02117, M569_14492, M569_06844, M569_00916, M569_05869, M569_03302, M569_09160, M569_12196, M569_05693, M569_03774, M569_04515, M569_13652, M569_10792, M569_03590, M569_00573, M569_17058, M569_09767, M569_17346, M569_08943, M569_09985,
M569_03056, M569_00957, M569_10285, M569_09349, M569_05654, M569_04985, M569_11845, M569_12202, M569_16586, M569_00734, M569_14639, M569_00516, M569_05134, M569_11472, M569_10712, M569_03495, M569_11006, M569_06182, M569_07026, M569_00440, M569_08021, M569_09419, M569_17313, M569_13921, M569_17701,
M569_00788, M569_13461, M569_09651, M569_14548, M569_10551, M569_06418, M569_09146, M569_10865, M569_00525, M569_15493, M569_03453, M569_03534, M569_00718, M569_03219, M569_14899, M569_04075, M569_14099, M569_06636, M569_12142, M569_01673, M569_06218, M569_06040, M569_16133, M569_10923, M569_01543,
M569_06430, M569_01857, M569_04611, M569_15119, M569_14264, M569_13890, M569_06107, M569_08692, M569_03553, M569_06948, M569_05294, M569_15745, M569_08277, M569_17362, M569_02199, M569_13542, M569_14718, M569_14638, M569_08753, M569_00498, M569_08588, M569_09915, M569_17004, M569_09145, M569_08948,
M569_11333, M569_10346, M569_11311, M569_08015, M569_03067, M569_12498, M569_16558, M569_05723, M569_06340, M569_10024, M569_09426, M569_02546, M569_15315, M569_12393, M569_02849, M569_05925, M569_01601, M569_12823, M569_03972, M569_11409, M569_07557, M569_03016, M569_04364, M569_08976, M569_04227,
M569_02200, M569_15442, M569_06935, M569_06441, M569_00373, M569_15521, M569_08749, M569_15326, M569_10013, M569_08882, M569_13594, M569_16215, M569_05889, M569_15648, M569_09835, M569_07200, M569_09312, M569_16411, M569_09413, M569_01558, M569_17136, M569_13107, M569_06326, M569_08163, M569_10287,
M569_07939, M569_02145, M569_08119, M569_07549, M569_07342, M569_03984, M569_08359, M569_01811, M569_08479, M569_05921, M569_06760, M569_17066, M569_13793, M569_12770, M569_08062, M569_05133, M569_16333, M569_00959, M569_01783, M569_11641, M569_06789, M569_04920, M569_10279, M569_00968, M569_14125,
M569_16881, M569_00184, M569_12309, M569_02549, M569_01924, M569_03372, M569_09086, M569_15615, M569_11909, M569_03554, M569_12859, M569_13045, M569_17386, M569_07257, M569_03204, M569_00292, M569_14793, M569_10121, M569_17592, M569_16246, M569_06847, M569_02413, M569_07757, M569_10175, M569_06880,
M569_11048, M569_02069, M569_12396, M569_02225, M569_08417, M569_04144, M569_10605, M569_08261, M569_13421, M569_04248, M569_03905, M569_14033, M569_03509, M569_15794, M569_11667, M569_04925, M569_00332, M569_00158, M569_05124, M569_11153, M569_12154, M569_04660, M569_08923, M569_04995, M569_03014,
M569_05260, M569_02744, M569_12350, M569_03995, M569_05233, M569_02081, M569_05583, M569_09740, M569_09442, M569_08265, M569_05969, M569_04290, M569_11886, M569_12415, M569_05483, M569_05701, M569_06027, M569_08236, M569_09936, M569_06360, M569_12578, M569_14676, M569_03079, M569_16080, M569_15402,
M569_05640, M569_08657, M569_14304, M569_08303, M569_11418, M569_07343, M569_09003, M569_03062, M569_02846, M569_05585, M569_11756, M569_05412, M569_11807, M569_13896, M569_03429, M569_16167, M569_16866, M569_14825, M569_00681, M569_04908, M569_16868, M569_02038, M569_06586, M569_10021, M569_08562,
M569_03038, M569_12986, M569_16754, M569_17255, M569_17617, M569_12588, M569_07333, M569_07243, M569_07100, M569_04406, M569_09507, M569_01657, M569_15979, M569_07446, M569_01953, M569_09203, M569_11680, M569_07659, M569_12523, M569_05226, M569_06437, M569_02496, M569_03987, M569_09064, M569_06090,
M569_13480, M569_15131, M569_10193, M569_11631, M569_01980, M569_15342, M569_15680, M569_05740, M569_02745, M569_04836, M569_14951, M569_05696, M569_03784, M569_07754, M569_14065, M569_09082, M569_16921, M569_12540, M569_06863, M569_11563, M569_09521, M569_10694, M569_09887, M569_12748, M569_10253,
M569_15810, M569_04841, M569_16712, M569_04523, M569_03039, M569_10204, M569_14107, M569_01021, M569_08765, M569_15777, M569_10422, M569_15173, M569_14936, M569_15971, M569_14598, M569_05191, M569_07947, M569_14927, M569_14568, M569_15488, M569_05682, M569_11190, M569_01022, M569_11480, M569_06512,
M569_16250, M569_11615, M569_06532, M569_15213, M569_09167, M569_14989, M569_14483, M569_13039, M569_01478, M569_01741, M569_04698, M569_06510, M569_17472, M569_15828, M569_08239, M569_07694, M569_01090, M569_12990, M569_14905, M569_02350, M569_13961, M569_03632, M569_12153, M569_14298, M569_07225,
M569_05186, M569_08484, M569_02701, M569_12506, M569_08510, M569_10794, M569_04976, M569_15689, M569_14234, M569_14401, M569_07253, M569_08344, M569_17434, M569_17130, M569_07991, M569_13346, M569_04156, M569_12889, M569_09418, M569_05091, M569_03637, M569_14814, M569_10654, M569_09097, M569_09635,
M569_11588, M569_14322, M569_11649, M569_11089, M569_04676, M569_02086, M569_01119, M569_06093, M569_16533, M569_14612, M569_02692, M569_03294, M569_06672, M569_00689, M569_11119, M569_03626, M569_06825, M569_09981, M569_10823, M569_12129, M569_00596, M569_04046, M569_16090, M569_08389, M569_00507,
M569_08769, M569_16308, M569_06708, M569_06587, M569_12067, M569_15560, M569_11507, M569_09043, M569_09657, M569_11492, M569_16330, M569_09362, M569_14247, M569_01120, M569_09706, M569_14073, M569_12749, M569_05673, M569_16799, M569_03677, M569_12991, M569_09259, M569_11809, M569_11634, M569_01521,
M569_04588, M569_06163, M569_01518, M569_00197, M569_11866, M569_15686, M569_09207, M569_08016, M569_10863, M569_08779, M569_08542, M569_15509, M569_11923, M569_03347, M569_17462, M569_02505, M569_03948, M569_13017, M569_14772, M569_08572, M569_03424, M569_15537, M569_05906, M569_10113, M569_15669,
M569_10235, M569_10516, M569_11315, M569_02781, M569_05712, M569_08611, M569_08778, M569_03686, M569_15833, M569_02931, M569_16946, M569_04360, M569_17348, M569_09460, M569_10389, M569_13750, M569_11738, M569_15796, M569_15070, M569_08771, M569_10408, M569_09344, M569_05922, M569_09445, M569_11893,
M569_01293, M569_05784, M569_05389, M569_00324, M569_06957, M569_04727, M569_15260, M569_12917, M569_10772, M569_01863, M569_12771, M569_09951, M569_09377, M569_15638, M569_12501, M569_08900, M569_15984, M569_02965, M569_00318, M569_00329, M569_15607, M569_09085, M569_15020, M569_15304, M569_07886,
M569_10483, M569_12497, M569_02329, M569_04904, M569_16633, M569_11871, M569_10557, M569_08842, M569_08546, M569_14430, M569_02108, M569_01008, M569_02342, M569_05435, M569_15870, M569_17510, M569_17090, M569_16176, M569_03714, M569_15264, M569_02556, M569_15041, M569_16065, M569_03870, M569_13007,
M569_09754, M569_02881
